Spermidine biosynthesis in Hymenobacter ginkgonis

Class: Amine and polyamine biosynthesis. Proteins placed by automatic annotation (unreviewed entries).

Sub-pathway: spermidine from putrescine
Step 1 of 1: spermidine synthase (EC 2.5.1.16). Genes: speE (GO988_17740, A0A7K1TID5)
  S-adenosyl 3-(methylsulfanyl)propylamine + putrescine = S-methyl-5'-thioadenosine + spermidine + H(+) [RHEA:12721]
